Organism: Phalaenopsis equestris
Source: PlantRegMap

Genes with the motif in their promoter (490):
PEQU_39061 PEQU_10980 PEQU_04100 PEQU_12785 PEQU_01502 PEQU_11434 PEQU_00608 PEQU_04691 PEQU_25685 PEQU_03314 PEQU_15127 PEQU_12835 PEQU_02135 PEQU_30304 PEQU_41917 PEQU_21595 PEQU_26794 PEQU_08099 PEQU_37706 PEQU_22154 PEQU_04665 PEQU_37251 PEQU_21586 PEQU_24023 PEQU_40260
PEQU_37753 PEQU_19806 PEQU_06028 PEQU_32273 PEQU_01967 PEQU_05877 PEQU_03306 PEQU_05893 PEQU_15903 PEQU_13130 PEQU_29610 PEQU_35943 PEQU_02852 PEQU_31291 PEQU_04606 PEQU_21716 PEQU_13988 PEQU_23366 PEQU_02007 PEQU_09405 PEQU_00219 PEQU_10262 PEQU_01644 PEQU_20118 PEQU_12829
PEQU_41213 PEQU_30741 PEQU_01017 PEQU_09936 PEQU_38239 PEQU_28768 PEQU_28260 PEQU_33249 PEQU_31842 PEQU_09207 PEQU_08612 PEQU_21862 PEQU_00747 PEQU_31516 PEQU_07926 PEQU_35635 PEQU_37432 PEQU_32752 PEQU_37577 PEQU_03209 PEQU_04465 PEQU_17783 PEQU_10528 PEQU_39132 PEQU_23818
PEQU_28880 PEQU_16603 PEQU_12988 PEQU_01150 PEQU_12009 PEQU_03710 PEQU_09796 PEQU_26385 PEQU_09507 PEQU_16338 PEQU_01702 PEQU_16929 PEQU_14169 PEQU_07112 PEQU_13368 PEQU_31302 PEQU_39793 PEQU_37411 PEQU_14760 PEQU_02009 PEQU_38821 PEQU_41004 PEQU_22689 PEQU_02855 PEQU_17233
PEQU_12097 PEQU_34274 PEQU_40191 PEQU_04342 PEQU_15395 PEQU_10257 PEQU_02446 PEQU_09218 PEQU_24950 PEQU_01573 PEQU_06492 PEQU_30740 PEQU_10273 PEQU_00169 PEQU_07307 PEQU_07083 PEQU_08456 PEQU_38406 PEQU_12909 PEQU_06594 PEQU_12310 PEQU_15177 PEQU_02483 PEQU_20433 PEQU_06734
PEQU_11847 PEQU_16968 PEQU_04272 PEQU_05263 PEQU_09487 PEQU_14809 PEQU_27887 PEQU_25011 PEQU_40116 PEQU_20895 PEQU_01681 PEQU_26336 PEQU_20430 PEQU_20207 PEQU_25667 PEQU_36030 PEQU_09684 PEQU_07332 PEQU_09623 PEQU_26665 PEQU_08626 PEQU_08943 PEQU_40264 PEQU_22459 PEQU_03977
PEQU_09915 PEQU_05816 PEQU_32219 PEQU_26141 PEQU_03832 PEQU_11323 PEQU_00943 PEQU_22994 PEQU_21509 PEQU_30015 PEQU_11335 PEQU_09716 PEQU_12022 PEQU_40363 PEQU_18377 PEQU_09074 PEQU_01537 PEQU_41999 PEQU_04398 PEQU_29783 PEQU_11359 PEQU_06401 PEQU_16237 PEQU_40779 PEQU_06576
PEQU_19555 PEQU_37264 PEQU_39960 PEQU_19553 PEQU_08824 PEQU_18813 PEQU_36020 PEQU_05235 PEQU_12280 PEQU_08973 PEQU_26346 PEQU_07476 PEQU_00631 PEQU_33793 PEQU_36379 PEQU_08264 PEQU_18058 PEQU_13924 PEQU_10539 PEQU_35501 PEQU_33933 PEQU_23172 PEQU_10908 PEQU_21200 PEQU_27033
PEQU_11924 PEQU_17479 PEQU_24255 PEQU_21960 PEQU_24099 PEQU_16091 PEQU_42073 PEQU_18416 PEQU_09386 PEQU_04076 PEQU_03418 PEQU_16064 PEQU_40317 PEQU_36317 PEQU_08660 PEQU_08012 PEQU_33375 PEQU_12782 PEQU_04144 PEQU_17174 PEQU_36674 PEQU_08267 PEQU_41986 PEQU_30503 PEQU_06798
PEQU_10274 PEQU_02315 PEQU_13907 PEQU_01629 PEQU_20263 PEQU_12370 PEQU_02429 PEQU_24152 PEQU_25793 PEQU_40258 PEQU_21466 PEQU_18075 PEQU_36375 PEQU_13770 PEQU_04617 PEQU_18131 PEQU_08863 PEQU_23220 PEQU_38330 PEQU_33963 PEQU_17854 PEQU_22037 PEQU_01380 PEQU_04622 PEQU_24039
PEQU_02677 PEQU_38551 PEQU_26895 PEQU_00344 PEQU_20423 PEQU_15862 PEQU_06506 PEQU_06953 PEQU_28982 PEQU_28297 PEQU_24479 PEQU_40995 PEQU_15484 PEQU_22539 PEQU_06205 PEQU_04827 PEQU_42206 PEQU_22709 PEQU_03445 PEQU_09191 PEQU_00175 PEQU_24868 PEQU_12721 PEQU_39942 PEQU_36051
PEQU_26408 PEQU_06317 PEQU_04475 PEQU_34389 PEQU_31808 PEQU_21631 PEQU_13591 PEQU_05988 PEQU_07727 PEQU_24105 PEQU_38039 PEQU_08214 PEQU_20476 PEQU_22342 PEQU_37983 PEQU_17033 PEQU_34161 PEQU_05524 PEQU_00949 PEQU_26462 PEQU_18786 PEQU_23010 PEQU_15724 PEQU_24251 PEQU_27454
PEQU_10164 PEQU_05084 PEQU_11037 PEQU_25431 PEQU_18570 PEQU_35386 PEQU_13686 PEQU_16956 PEQU_31609 PEQU_02114 PEQU_31241 PEQU_36490 PEQU_01229 PEQU_09636 PEQU_33809 PEQU_20654 PEQU_23572 PEQU_11396 PEQU_34622 PEQU_07754 PEQU_26731 PEQU_21505 PEQU_27624 PEQU_18832 PEQU_31349
PEQU_03637 PEQU_28908 PEQU_35911 PEQU_41579 PEQU_14510 PEQU_12355 PEQU_09996 PEQU_28833 PEQU_25983 PEQU_06611 PEQU_37037 PEQU_21154 PEQU_02534 PEQU_24123 PEQU_02036 PEQU_03996 PEQU_03647 PEQU_08143 PEQU_13884 PEQU_23342 PEQU_11169 PEQU_28644 PEQU_38309 PEQU_27741 PEQU_03450
PEQU_22635 PEQU_41968 PEQU_10154 PEQU_40382 PEQU_17182 PEQU_29949 PEQU_38405 PEQU_05145 PEQU_28764 PEQU_39621 PEQU_04314 PEQU_27475 PEQU_04322 PEQU_12574 PEQU_13798 PEQU_27687 PEQU_41670 PEQU_21481 PEQU_21030 PEQU_36988 PEQU_19837 PEQU_20415 PEQU_38307 PEQU_05536 PEQU_04422
PEQU_35864 PEQU_36028 PEQU_18022 PEQU_20173 PEQU_18689 PEQU_27047 PEQU_38911 PEQU_09699 PEQU_17588 PEQU_34154 PEQU_09387 PEQU_20966 PEQU_07297 PEQU_18909 PEQU_10106 PEQU_11324 PEQU_02943 PEQU_21703 PEQU_30020 PEQU_27829 PEQU_07880 PEQU_15116 PEQU_39725 PEQU_08511 PEQU_21679
PEQU_27623 PEQU_27733 PEQU_24205 PEQU_23690 PEQU_08278 PEQU_36614 PEQU_08447 PEQU_38728 PEQU_27129 PEQU_07929 PEQU_27414 PEQU_05926 PEQU_00410 PEQU_00127 PEQU_23886 PEQU_04032 PEQU_41449 PEQU_04129 PEQU_00519 PEQU_42131 PEQU_03043 PEQU_23685 PEQU_41777 PEQU_35655 PEQU_38329
PEQU_20125 PEQU_17608 PEQU_24078 PEQU_10681 PEQU_10516 PEQU_02125 PEQU_37105 PEQU_37551 PEQU_20645 PEQU_20100 PEQU_30801 PEQU_36552 PEQU_34520 PEQU_10867 PEQU_13417 PEQU_21921 PEQU_10882 PEQU_20494 PEQU_16264 PEQU_12872 PEQU_37486 PEQU_35468 PEQU_28433 PEQU_06063 PEQU_03531
PEQU_38013 PEQU_32734 PEQU_13679 PEQU_27190 PEQU_09400 PEQU_29698 PEQU_40676 PEQU_17973 PEQU_27534 PEQU_19077 PEQU_27939 PEQU_15655 PEQU_25748 PEQU_33553 PEQU_26251 PEQU_28421 PEQU_18142 PEQU_31277 PEQU_36573 PEQU_15777 PEQU_24775 PEQU_01942 PEQU_06034 PEQU_04581 PEQU_41197
PEQU_12973 PEQU_05636 PEQU_23493 PEQU_01516 PEQU_36121 PEQU_27495 PEQU_16928 PEQU_15841 PEQU_16852 PEQU_38427 PEQU_34863 PEQU_22301 PEQU_31613 PEQU_39030 PEQU_25223

Regulon: PEQU_07244 targets
